Organism: Vibrio aerogenes CECT 7868. Proteins placed by automatic annotation (unreviewed entries).

Sub-pathway: 7,8-dihydroneopterin triphosphate from GTP
Step 1 of 1: GTP cyclohydrolase I (EC 3.5.4.16). Genes: folE (VA7868_02857, A0A1M5ZLG1)
  GTP + H2O = 7,8-dihydroneopterin 3'-triphosphate + formate + H(+) [RHEA:17473]

Pathway: 7,8-dihydroneopterin triphosphate biosynthesis (cofactor biosynthesis) in Vibrio aerogenes CECT 7868.
